Pathway: Mitophagy - animal - Oncorhynchus nerka (sockeye salmon)
KEGG pathway one04137
Organism: Oncorhynchus nerka (sockeye salmon) (Eukaryotes > Animals > Fishes > other Teleostei)
Projected from a reference pathway through KEGG orthologs, so not all of it need apply to this organism.
Class: Cellular Processes > Transport and catabolism

Mitochondria act as the energy powerhouse of the cell, and are essential for eukaryotic cells to grow and function normally. However, deleterious byproducts of oxidative phosphorylation process called reactive oxidative species (ROS) lead to mitochondrial dysfunction. If the damage is too excessive to be repaired, such mitochondria are selectively recognized and targeted for degradation by a specific mode of autophagy, termed mitophagy. The loss of the mitochondrial membrane potential can induce mitophagy, involving the kinase PINK1 and the E3 ligase Parkin. PINK1 serves as the sensor for the mitochondrial depolarization and recruits Parkin, followed by ubiquitin-dependent recruitment of mitophagy receptors. There are also several PINK1/Parkin-independent mitophagy pathways, in which a group of LIR-containing receptors are required in response to different stimuli. Mitophagy contributes to the maintenance of a healthy mitochondrial network and the prevention of programmed cell death.

## Interactions and regulation (reference wiring, genes placed by orthology)
  Key: -> activation, -| inhibition, => induced expression, =| repressed expression, --- binding, -+- dissociation, ..> indirect effect, -/- lost interaction, ... state change.
  amfra/115113777 [AMFR]/115113785 [AMFR] -> the complex of rps27a/115103239 [RP-L40e]/115113147 [RP-S27Ae] + mfn1a group (mfn1a, mfn2, rhot1, rhot2, fkbp8, 115108065 [MFN1], 115109039 [MFN1], 115108320 [FKBP8], 115109442 [FKBP8], 115134222 [FKBP8]) (ubiquitination)
  115103812 [SMURF] group (115103812 [SMURF], 115104288 [SMURF], 115110640 [SMURF], 115142603 [SMURF]) -> the complex of rps27a/115103239 [RP-L40e]/115113147 [RP-S27Ae] + mfn1a group (ubiquitination)
  traf2a group (traf2a, traf2b, 115101153 [TRAF2], 115121372 [TRAF2], 115147161 [TRAF2]) -> the complex of rps27a/115103239 [RP-L40e]/115113147 [RP-S27Ae] + mfn1a group (ubiquitination)
  marchf5 group (marchf5, marchf5l, 115128867 [MARCH5], 115135278 [MARCH5]) -> the complex of rps27a/115103239 [RP-L40e]/115113147 [RP-S27Ae] + mfn1a group (ubiquitination)
  115113487 [AMBRA1] -> pink1; 115102687 [HUWE1]/115132507 [HUWE1]
  pink1 -> 115101947 [BCL2L1] group (115101947 [BCL2L1], 115132136 [BCL2L1], 115137504 [BCL2L1], 115143375 [BCL2L1]) (phosphorylation)
  115101947 [BCL2L1] group -| 115111756 [PGAM5]/115125327 [PGAM5]/115140221 [PGAM5]
  115102687 [HUWE1]/115132507 [HUWE1] -> the complex of rps27a/115103239 [RP-L40e]/115113147 [RP-S27Ae] + mfn1a group (ubiquitination)
  the complex of pink1 + tomm40l/115101635 [TOM40]/115140849 [TOM40] + tomm20a/115103921 [TOM20]/115142630 [TOM20] + tomm7 -> siah1/115109355 [SIAH1]; arih1; becn1
  the complex of pink1 + tomm40l/115101635 [TOM40]/115140849 [TOM40] + tomm20a/115103921 [TOM20]/115142630 [TOM20] + tomm7 -> prkn (phosphorylation)
  arih1 -> the complex of rps27a/115103239 [RP-L40e]/115113147 [RP-S27Ae] + mfn1a group (ubiquitination)
  siah1/115109355 [SIAH1] -> the complex of rps27a/115103239 [RP-L40e]/115113147 [RP-S27Ae] + mfn1a group (ubiquitination)
  prkn -> the complex of rps27a/115103239 [RP-L40e]/115113147 [RP-S27Ae] + mfn1a group (ubiquitination)
  prkn -| mfn2
  mfn2 --- opa1/115116419 [OPA1]
  mul3 group (mul3, mul1, 115102462 [MUL1], 115102853 [MUL1], 115124627 [MUL1]) -> the complex of rps27a/115103239 [RP-L40e]/115113147 [RP-S27Ae] + mfn1a group (ubiquitination)
  115106849 [USP15]/115133256 [USP15] -| mfn1a group
  mfn1a group --- tax1bp1/115131245 [TAX1BP1]; sqstm1/115130793 [SQSTM1]; optn/115107013 [OPTN]
  sqstm1/115130793 [SQSTM1] --- gabarapl2 group (gabarapl2, map1lc3cl, map1lc3b, map1lc3a, 115101198 [GABARAP], 115133616 [GABARAP], 115135424 [GABARAP], 115138144 [GABARAP], 115140802 [GABARAP], 115103574 [MAP1LC], 115109284 [MAP1LC], 115142635 [MAP1LC])
  tax1bp1/115131245 [TAX1BP1] --- gabarapl2 group
  optn/115107013 [OPTN] --- gabarapl2 group
  usp30 -| mfn1a group
  ulk1a/115121939 [ULK1]/115125727 [ULK1] -> bnip4 group (bnip4, 115104824 [BNIP3], 115117456 [BNIP3], 115126837 [BNIP3]); 115101234 [BNIP3L] group (115101234 [BNIP3L], 115111557 [BNIP3L], 115123776 [BNIP3L], 115139996 [BNIP3L]) (phosphorylation)
  115101234 [BNIP3L] group --- gabarapl2 group
  bnip4 group --- gabarapl2 group
  hras group (hras, rras, 115109509 [HRAS], 115109544 [KRAS], 115134119 [KRAS], 115129686 [MRAS], 115133651 [MRAS], 115112448 [RRAS2], 115112562 [RRAS2], 115145229 [RRAS2]) -> hif1a/115141665 [HIF1A] (indirect effect)
  hif1a/115141665 [HIF1A] => bnip4 group; 115101234 [BNIP3L] group
  eif2s1a/115107904 [EIF2S1]/115145964 [EIF2S1] -> atf4a/115104014 [ATF4]/115110115 [ATF4]
  atf4a/115104014 [ATF4]/115110115 [ATF4] => prkn
  mapk10 group (mapk10, 115106409 [JNK], 115113414 [JNK], 115128757 [JNK], 115130519 [JNK], 115135343 [JNK], 115144005 [JNK], 115146824 [JNK]) -> june group (june, jun, 115102911 [JUN], 115108486 [JUN], 115114614 [JUN]) (phosphorylation)
  115132275 [transcription factor E2F1] => bnip4 group
  115133625 [RELA]/115138159 [RELA] =| bnip4 group
  bcl2l13/115109593 [BCL2L13] --- gabarapl2 group
  fkbp8 group (fkbp8, 115108320 [FKBP8], 115109442 [FKBP8], 115134222 [FKBP8]) --- gabarapl2 group
  mul3 group --- gabarapl2 group
  samm50 group (samm50, 115106257 [SAM50], 115133130 [SAM50], 115144705 [SAM50]) --- gabarapl2 group
  phb2a/115121053 [PHB2]/115145290 [PHB2] --- gabarapl2 group
  115141500 [NLRX1] --- gabarapl2 group
  mtx2 --- gabarapl2 group
  foxo3b group (foxo3b, 115108045 [FOXO3], 115138754 [FOXO3], 115145912 [FOXO3]) -> cited2/115139403 [CITED2]
  cited2/115139403 [CITED2] =| 115101234 [BNIP3L] group
  sp1 => 115101234 [BNIP3L] group
  tp53/115133606 [TP53]/115138149 [TP53] => 115101234 [BNIP3L] group
  rabgef1 -> rab5ab group (rab5ab, 115123914 [RAB5A], 115131286 [RAB5A], 115141120 [RAB5A], 115110369 [RAB5B], 115130256 [RAB5B], 115141121 [RAB5B], 115104124 [RAB5C], 115106648 [RAB5C], 115110279 [RAB5C])
  ccz1 -> zgc:100918 group (zgc:100918, 115120914 [RAB7A], 115138062 [RAB7A], 115140024 [RAB7A], 115140026 [RAB7A], 115143153 [RAB7A], 115143336 [RAB7A])
  prkn -> 115137152 [MITF]; tfe3b/115126839 [TFE3]/115137427 [TFE3] (indirect effect)
  115110918 [TBC1D17] -> zgc:100918 group

## Genes
  115109509: GTPase HRas-like [K02833]
  hras (115134169): GTPase HRas [K02833]
  115103239: ubiquitin-60S ribosomal protein L40-like [K02927]
  115113147: ubiquitin-40S ribosomal protein S27a-like [K02977]
  rps27a (115135019): ubiquitin-40S ribosomal protein S27a [K02977]
  115109295: casein kinase II subunit alpha' [K03097; EC 2.7.11.1]
  115128719: casein kinase II subunit alpha-like [K03097; EC 2.7.11.1]
  zgc:86598 (115131331): casein kinase II subunit alpha [K03097; EC 2.7.11.1]
  115134379: casein kinase II subunit alpha'-like isoform X1 [K03097; EC 2.7.11.1]
  115142822: casein kinase II subunit alpha-like [K03097; EC 2.7.11.1]
  115143868: casein kinase II subunit alpha-like isoform X1 [K03097; EC 2.7.11.1]
  115131733: casein kinase II subunit beta [K03115]
  115101153: TNF receptor-associated factor 2-like isoform X1 [K03173; EC 2.3.2.27]
  traf2a (115111813): TNF receptor-associated factor 2-like isoform X1 [K03173; EC 2.3.2.27]
  115121372: LOW QUALITY PROTEIN: TNF receptor-associated factor 2-like [K03173; EC 2.3.2.27]
  traf2b (115122481): TNF receptor-associated factor 2-like [K03173; EC 2.3.2.27]
  115147161: TNF receptor-associated factor 2-like [K03173; EC 2.3.2.27]
  115107904: translation initiation factor 2 subunit 1 [K03237]
  eif2s1a (115138726): translation initiation factor 2 subunit 1 [K03237]
  115145964: translation initiation factor 2 subunit 1 [K03237]
  115104014: cyclic AMP-dependent transcription factor ATF-4 [K04374]
  115110115: cyclic AMP-dependent transcription factor ATF-4 [K04374]
  atf4a (115115684): cyclic AMP-dependent transcription factor ATF-4 [K04374]
  115106409: mitogen-activated protein kinase 8 isoform X1 [K04440; EC 2.7.11.24]
  115113414: mitogen-activated protein kinase 8-like isoform X1 [K04440; EC 2.7.11.24]
  mapk10 (115119601): mitogen-activated protein kinase 10-like [K04440; EC 2.7.11.24]
  115128757: mitogen-activated protein kinase 10 [K04440; EC 2.7.11.24]
  115130519: mitogen-activated protein kinase 9-like isoform X1 [K04440; EC 2.7.11.24]
  115135343: mitogen-activated protein kinase 8-like isoform X1 [K04440; EC 2.7.11.24]
  115144005: mitogen-activated protein kinase 8-like isoform X1 [K04440; EC 2.7.11.24]
  115146824: mitogen-activated protein kinase 9-like [K04440; EC 2.7.11.24]
  115102911: transcription factor AP-1 [K04448]
  115108486: transcription factor AP-1 [K04448]
  115114614: transcription factor AP-1 [K04448]
  june (115128074): transcription factor AP-1 [K04448]
  jun (115145482): transcription factor AP-1 [K04448]
  115133606: tumor protein p53 [K04451]
  tp53 (115135425): cellular tumor antigen p53 isoform X1 [K04451]
  115138149: tumor protein p53 [K04451]
  115109355: E3 ubiquitin-protein ligase Siah1-like isoform X1 [K04506; EC 2.3.2.27]
  siah1 (115134315): E3 ubiquitin-protein ligase SIAH1 isoform X1 [K04506; EC 2.3.2.27]
  prkn (115135230): E3 ubiquitin-protein ligase parkin [K04556; EC 2.3.2.31]
  115101947: bcl-2-like protein 1 [K04570]
  115132136: bcl-2-like protein 1 [K04570]
  115137504: bcl-2-like protein 1 [K04570]
  115143375: bcl-2-like protein 1 [K04570]
  115103812: E3 ubiquitin-protein ligase SMURF2-like isoform X1 [K04678; EC 2.3.2.26]
  115104288: E3 ubiquitin-protein ligase SMURF2 [K04678; EC 2.3.2.26]
  115110640: E3 ubiquitin-protein ligase SMURF2 isoform X1 [K04678; EC 2.3.2.26]
  115142603: E3 ubiquitin-protein ligase SMURF2-like isoform X1 [K04678; EC 2.3.2.26]
  sp1 (115117400): transcription factor Sp1 [K04684]
  115133625: transcription factor p65 [K04735]
  115138159: transcription factor p65 [K04735]
  pink1 (115132418): serine/threonine-protein kinase PINK1, mitochondrial-like [K05688; EC 2.7.11.1]
  115102496: proto-oncogene tyrosine-protein kinase Src-like isoform X1 [K05704; EC 2.7.10.2]
  115132453: proto-oncogene tyrosine-protein kinase Src isoform X1 [K05704; EC 2.7.10.2]
  115142855: proto-oncogene tyrosine-protein kinase Src-like isoform X1 [K05704; EC 2.7.10.2]
  115144239: proto-oncogene tyrosine-protein kinase Src-like isoform X1 [K05704; EC 2.7.10.2]
  mfn2 (115132053): mitofusin-2 [K06030; EC 3.6.5.-]
  115106257: LOW QUALITY PROTEIN: sorting and assembly machinery component 50 homolog A-like [K07277]
  115133130: sorting and assembly machinery component 50 homolog B [K07277]
  samm50 (115134520): sorting and assembly machinery component 50 homolog A-like [K07277]
  115144705: sorting and assembly machinery component 50 homolog A [K07277]
  115109544: GTPase KRas [K07827]
  115134119: GTPase KRas [K07827]
  rras (115109983): ras-related protein R-Ras-like [K07830]
  115112448: ras-related protein R-Ras2 [K07830]
  115112562: ras-related protein R-Ras2-like [K07830]
  115145229: ras-related protein R-Ras-like [K07830]
  115129686: ras-related protein M-Ras-like [K07831]
  115133651: ras-related protein M-Ras [K07831]
  rhot1 (115103722): mitochondrial Rho GTPase 1 [K07870; EC 3.6.5.-]
  rhot2 (115106570): mitochondrial Rho GTPase 2 [K07871; EC 3.6.5.-]
  rab5ab (115104564): ras-related protein Rab-5A [K07887]
  115123914: ras-related protein Rab-5A [K07887]
  115131286: ras-related protein Rab-5A-like [K07887]
  115141120: ras-related protein Rab-5A-like [K07887]
  115110369: ras-related protein Rab-5B-like [K07888]
  115130256: ras-related protein Rab-5B-like [K07888]
  115141121: ras-related protein Rab-5B-like [K07888]
  115104124: ras-related protein Rab-5C-like [K07889]
  115106648: ras-related protein Rab-5C [K07889]
  115110279: ras-related protein Rab-5C [K07889]
  zgc:100918 (115101029): ras-related protein rab7-like [K07897; EC 3.6.5.2]
  115120914: ras-related protein Rab-7a-like isoform X1 [K07897; EC 3.6.5.2]
  115138062: ras-related protein rab7-like [K07897; EC 3.6.5.2]
  115140024: ras-related protein Rab-7a-like isoform X1 [K07897; EC 3.6.5.2]
  115140026: ras-related protein rab7-like [K07897; EC 3.6.5.2]
  115143153: ras-related protein rab7-like [K07897; EC 3.6.5.2]
  115143336: ras-related protein rab7 [K07897; EC 3.6.5.2]
  hif1a (115138573): hypoxia-inducible factor 1-alpha isoform X1 [K08268]
  115141665: hypoxia-inducible factor 1-alpha-like isoform X1 [K08268]
  becn1 (115106634): beclin [K08334]
  115101198: GABA(A) receptor-associated protein [K08341]
  gabarapl2 (115109316): gamma-aminobutyric acid receptor-associated protein-like 2 [K08341]
  115133616: GABA(A) receptor-associated protein [K08341]
  115135424: GABA(A) receptor-associated protein [K08341]
  115138144: GABA(A) receptor-associated protein [K08341]
  115140802: GABA(A) receptor-associated protein [K08341]
  115126839: transcription factor E3-like [K09105]
  115137427: transcription factor E3-like isoform X1 [K09105]
  tfe3b (115143383): transcription factor E3-like [K09105]
  115108045: forkhead box protein O3 [K09408]
  foxo3b (115122914): forkhead box protein O3 [K09408]
  115138754: forkhead box protein O3 [K09408]
  115145912: forkhead box protein O3 [K09408]
  115137152: microphthalmia-associated transcription factor-like [K09455]
  115108320: peptidyl-prolyl cis-trans isomerase FKBP8-like isoform X1 [K09574; EC 5.2.1.8]
  115109442: peptidyl-prolyl cis-trans isomerase FKBP8-like isoform X1 [K09574; EC 5.2.1.8]
  115134222: peptidyl-prolyl cis-trans isomerase FKBP8-like [K09574; EC 5.2.1.8]
  fkbp8 (115144898): peptidyl-prolyl cis-trans isomerase FKBP8 [K09574; EC 5.2.1.8]
  115103574: microtubule-associated protein 1 light chain [K10435]
  115109284: microtubule-associated protein 1 light chain [K10435]
  map1lc3cl (115131208): microtubule-associated protein 1 light chain [K10435]
  map1lc3b (115134394): microtubule-associated protein 1 light chain [K10435]
  map1lc3a (115135139): microtubule-associated protein 1 light chain [K10435]
  115142635: microtubule-associated protein 1 light chain [K10435]
  115102687: E3 ubiquitin-protein ligase HUWE1-like isoform X1 [K10592; EC 2.3.2.26]
  115132507: E3 ubiquitin-protein ligase HUWE1-like isoform X1 [K10592; EC 2.3.2.26]
  115113777: E3 ubiquitin-protein ligase AMFR-like [K10636; EC 2.3.2.36]
  115113785: E3 ubiquitin-protein ligase AMFR-like [K10636; EC 2.3.2.36]
  amfra (115134000): E3 ubiquitin-protein ligase AMFR-like isoform X1 [K10636; EC 2.3.2.36]
  marchf5 (115113358): E3 ubiquitin-protein ligase MARCH5-like isoform X1 [K10660; EC 2.3.2.27]
  115128867: E3 ubiquitin-protein ligase MARCH5-like [K10660; EC 2.3.2.27]
  115135278: E3 ubiquitin-protein ligase MARCH5 isoform X1 [K10660; EC 2.3.2.27]
  marchf5l (115146992): E3 ubiquitin-protein ligase MARCH5 [K10660; EC 2.3.2.27]
  115101635: mitochondrial import receptor subunit TOM40 homolog isoform X1 [K11518]
  tomm40l (115128274): mitochondrial import receptor subunit TOM40 homolog [K11518]
  115140849: mitochondrial import receptor subunit TOM40 homolog isoform X1 [K11518]
  usp30 (115140124): ubiquitin carboxyl-terminal hydrolase 30 isoform X1 [K11851; EC 3.4.19.12]
  arih1 (115127785): E3 ubiquitin-protein ligase ARIH1 [K11968; EC 2.3.2.31]
  115141500: NLR family member X1 [K12653]
  115101111: transitional endoplasmic reticulum ATPase-like [K13525]
  115111685: transitional endoplasmic reticulum ATPase-like [K13525]
  115120267: transitional endoplasmic reticulum ATPase-like [K13525]
  115140149: transitional endoplasmic reticulum ATPase [K13525]
  sqstm1 (115129536): sequestosome-1-like isoform X1 [K14381]
  115130793: sequestosome-1-like [K14381]
  115104824: BCL2/adenovirus E1B 19 kDa protein-interacting protein 3-like [K15464]
  115117456: BCL2/adenovirus E1B 19 kDa protein-interacting protein 3-like [K15464]
  115126837: BCL2/adenovirus E1B 19 kDa protein-interacting protein 3-like [K15464]
  bnip4 (115135085): BCL2/adenovirus E1B 19 kDa protein-interacting protein 3 isoform X1 [K15464]
  115101234: BCL2/adenovirus E1B 19 kDa protein-interacting protein 3-like [K15465]
  115111557: BCL2/adenovirus E1B 19 kDa protein-interacting protein 3-like isoform X1 [K15465]
  115123776: BCL2/adenovirus E1B 19 kDa protein-interacting protein 3-like [K15465]
  115139996: BCL2/adenovirus E1B 19 kDa protein-interacting protein 3-like [K15465]
  115109593: Bcl-2-like protein 13 [K15485]
  bcl2l13 (115134058): Bcl-2-like protein 13 [K15485]
  115111756: serine/threonine-protein phosphatase PGAM5, mitochondrial-like isoform X1 [K15637; EC 3.1.3.16]
  115125327: serine/threonine-protein phosphatase PGAM5, mitochondrial-like [K15637; EC 3.1.3.16]
  115140221: serine/threonine-protein phosphatase PGAM5, mitochondrial-like [K15637; EC 3.1.3.16]
  115102462: mitochondrial ubiquitin ligase activator of NFKB 1-like isoform X1 [K15688; EC 2.3.2.27]
  115102853: mitochondrial ubiquitin ligase activator of nfkb 1-A-like isoform X1 [K15688; EC 2.3.2.27]
  mul3 (115114786): mitochondrial ubiquitin ligase activator of nfkb 1-A-like [K15688; EC 2.3.2.27]
  115124627: mitochondrial ubiquitin ligase activator of nfkb 1-A-like [K15688; EC 2.3.2.27]
  mul1 (115132424): mitochondrial ubiquitin ligase activator of NFKB 1-like isoform X1 [K15688; EC 2.3.2.27]
  opa1 (115108073): dynamin-like 120 kDa protein, mitochondrial isoform X1 [K17079; EC 3.6.5.5]
  115116419: dynamin-like 120 kDa protein, mitochondrial [K17079; EC 3.6.5.5]
  phb2a (115114079): prohibitin-2-like isoform X1 [K17081]
  115121053: prohibitin-2-like [K17081]
  115145290: prohibitin-2-like [K17081]
  115132275: transcription factor E2F1-like [K17454]
  115103921: mitochondrial import receptor subunit TOM20 homolog [K17770]
  tomm20a (115124909): mitochondrial import receptor subunit TOM20 homolog [K17770]
  115142630: mitochondrial import receptor subunit TOM20 homolog [K17770]
  tomm7 (115117799): mitochondrial import receptor subunit TOM7 homolog [K17771]
  mtx2 (115134757): metaxin-2 [K17776]
  115113487: activating molecule in BECN1-regulated autophagy protein 1-like isoform X1 [K17985]
  115110918: TBC1 domain family member 17 [K19945]
  115107013: optineurin [K19946]
  optn (115133097): optineurin [K19946]
  rabgef1 (115105482): rab5 GDP/GTP exchange factor isoform X1 [K20131]
  115106849: ubiquitin carboxyl-terminal hydrolase 15-like isoform X1 [K21343; EC 3.4.19.12]
  115133256: ubiquitin carboxyl-terminal hydrolase 15-like isoform X1 [K21343; EC 3.4.19.12]
  tax1bp1 (115128655): Tax1-binding protein 1 [K21347]
  115131245: Tax1-binding protein 1 [K21347]
  115108065: mitofusin 1 [K21356; EC 3.6.5.-]
  115109039: mitofusin 1 [K21356; EC 3.6.5.-]
  mfn1a (115114076): mitofusin 1 [K21356; EC 3.6.5.-]
  115121939: serine/threonine-protein kinase ULK1-like isoform X1 [K21357; EC 2.7.11.1]
  115125727: serine/threonine-protein kinase ULK1-like isoform X1 [K21357; EC 2.7.11.1]
  ulk1a (115139963): serine/threonine-protein kinase ULK1-like isoform X1 [K21357; EC 2.7.11.1]
  cited2 (115107763): Cbp/p300-interacting transactivator 2 [K21361]
  115139403: Cbp/p300-interacting transactivator 2 [K21361]
  ccz1 (115144231): vacuolar fusion protein CCZ1, animal type [K27045]
